AGORA2 Bifidobacterium animalis subsp animalis YL2: Aminosugar metabolism
Organism: Bifidobacterium animalis subsp animalis YL2
11 reactions and 10 genes.

- N,N-diacetylchitobiose + H2O <-> 2 N-acetyl-D-glucosamine in the cytosol. Hexosaminidase (EC 3.2.1.52), encoded by Bifidobacterium_animalis_subsp_animalis_YL2__.RAST.CDS.1313.
- N-acetyl-D-glucosamine <-> N-acetyl-D-mannosamine in the cytosol. N-Acetylglucosamine 2-Epimerase (EC 5.1.3.8), encoded by Bifidobacterium_animalis_subsp_animalis_YL2__.RAST.CDS.484 or Bifidobacterium_animalis_subsp_animalis_YL2__.RAST.CDS.485.
- D-Fructose 6-phosphate + L-glutamine -> D-Glucosamine 6-phosphate + L-glutamate in the cytosol. Glutamine-Fructose-6-Phosphate Transaminase (EC 2.6.1.16), encoded by Bifidobacterium_animalis_subsp_animalis_YL2__.RAST.CDS.925 or Bifidobacterium_animalis_subsp_animalis_YL2__.RAST.CDS.43 or Bifidobacterium_animalis_subsp_animalis_YL2__.RAST.CDS.915.
- ATP + D-Galactosamine -> ADP + D-galactosamine-6-phosphate in the cytosol. hexokinase (D-galactosamine:ATP), no gene assigned.
- D-galactosamine-6-phosphate + H2O -> Ammonium + D-Tagatose 6-phosphate in the cytosol. Galactosamine-6-phosphate deaminase, no gene assigned.
- N-Acetyl-D-glucosamine 1-phosphate + H+ + UTP -> Diphosphate + UDP-N-acetyl-alpha-D-glucosamine(2-) in the cytosol. UDP-N-Acetylglucosamine Diphosphorylase (EC 2.7.7.23), encoded by Bifidobacterium_animalis_subsp_animalis_YL2__.RAST.CDS.1578 and Bifidobacterium_animalis_subsp_animalis_YL2__.RAST.CDS.1578.
- UDP-N-acetyl-alpha-D-glucosamine(2-) <-> UDP-N-acetyl-D-mannosamine in the cytosol. UDP-N-acetylglucosamine 2-epimerase (EC 5.1.3.14), no gene assigned.
- UDP-N-acetyl-D-mannosamine + Undecaprenyl diphospho N-acetyl-glucosamine <-> N-Acetyl-beta-D-mannosaminyl-1,4-N-acetyl-D- glucosaminyldiphosphoundecaprenol + H+ + UDP in the cytosol. beta-1,4-N-acetylmannosaminyltransferase (EC 2.4.1.187), no gene assigned.
- UDP-N-acetyl-alpha-D-glucosamine(2-) <-> UDP-N-acetyl-D-galactosamine(2-) in the cytosol. UDP-N-Acetylglucosamine 4-Epimerase (EC 5.1.3.7), encoded by Bifidobacterium_animalis_subsp_animalis_YL2__.RAST.CDS.139.
- Phosphoenolpyruvate + UDP-N-acetyl-alpha-D-glucosamine(2-) <-> phosphate + UDP-N-acetyl-3-O-(1-carboxyvinyl)-D-glucosamine in the cytosol. UDP-N-acetylglucosamine 1-carboxyvinyltransferase (EC 2.5.1.7), encoded by Bifidobacterium_animalis_subsp_animalis_YL2__.RAST.CDS.376.
- UDP-D-galactose(2-) -> UDP-D-galacto-1,4-furanose in the cytosol. UDPgalactopyranose mutase (EC 5.4.99.9), encoded by Bifidobacterium_animalis_subsp_animalis_YL2__.RAST.CDS.758.

Genes: Bifidobacterium_animalis_subsp_animalis_YL2__.RAST.CDS.484, Bifidobacterium_animalis_subsp_animalis_YL2__.RAST.CDS.485, Bifidobacterium_animalis_subsp_animalis_YL2__.RAST.CDS.1313, Bifidobacterium_animalis_subsp_animalis_YL2__.RAST.CDS.925, Bifidobacterium_animalis_subsp_animalis_YL2__.RAST.CDS.43, Bifidobacterium_animalis_subsp_animalis_YL2__.RAST.CDS.915, Bifidobacterium_animalis_subsp_animalis_YL2__.RAST.CDS.139, Bifidobacterium_animalis_subsp_animalis_YL2__.RAST.CDS.376, Bifidobacterium_animalis_subsp_animalis_YL2__.RAST.CDS.1578, Bifidobacterium_animalis_subsp_animalis_YL2__.RAST.CDS.758